Biosynthesis of unsaturated fatty acids - Flaviflexus ciconiae
KEGG pathway flh01040
Organism: Flaviflexus ciconiae (Prokaryotes > Bacteria > Actinomycetota > Flaviflexus)
Genes are placed on KEGG's reference pathway by orthology. The organism may not use every step.
Class: Metabolism > Lipid metabolism

Reactions
  (6Z,9Z,12Z,15Z,18Z,21Z)-Tetracosahexaenoyl-CoA => (2E,6Z,9Z,12Z,15Z,18Z,21Z)-Tetracosaheptaenoyl-CoA. (6Z,9Z,12Z,15Z,18Z,21Z)-Tetracosahexaenoyl-CoA + Oxygen <=> (2E,6Z,9Z,12Z,15Z,18Z,21Z)-Tetracosaheptaenoyl-CoA + Hydrogen peroxide (R07934, EC 1.3.3.6). Catalysed by acyl-CoA oxidase: EJ997_09805.
  (6Z,9Z,12Z,15Z,18Z)-Tetracosapentaenoyl-CoA => (2E,6Z,9Z,12Z,15Z,18Z)-Tetracosahexaenoyl-CoA. (6Z,9Z,12Z,15Z,18Z)-Tetracosapentaenoyl-CoA + Oxygen <=> (2E,6Z,9Z,12Z,15Z,18Z)-Tetracosahexaenoyl-CoA + Hydrogen peroxide (R07950, EC 1.3.3.6). Catalysed by acyl-CoA oxidase: EJ997_09805.
  Palmitoyl-CoA => Hexadecanoic acid. Palmitoyl-CoA + H2O <=> CoA + Hexadecanoic acid (R01274, EC 3.1.2.2, 3.1.2.20, 3.1.2.-). Catalysed by acyl-CoA thioesterase I: EJ997_07070; acyl-CoA thioesterase II: EJ997_06360.
